L-homocysteine biosynthesis in Aquamicrobium aerolatum DSM 21857

Class: Amino-acid biosynthesis. Proteins placed by automatic annotation (unreviewed entries).

Sub-pathway: L-homocysteine from S-adenosyl-L-homocysteine
Step 1 of 1: adenosylhomocysteinase (EC 3.13.2.1). Genes: ahcY (SAMN03080618_02119, A0A1I3NRY9)
  S-adenosyl-L-homocysteine + H2O = L-homocysteine + adenosine [RHEA:21708]
